# ABC transporters - Skermanella cutis
KEGG pathway skt02010
Organism: Skermanella cutis (Prokaryotes > Bacteria > Alphaproteobacteria > Skermanella)
The steps and any description are KEGG's general ones. This genome's genes are matched to them by orthology.
Class: Environmental Information Processing > Membrane transport

The ATP-binding cassette (ABC) transporters form one of the largest known protein families, and are widespread in bacteria, archaea, and eukaryotes. They couple ATP hydrolysis to active transport of a wide variety of substrates such as ions, sugars, lipids, sterols, peptides, proteins, and drugs. The structure of a prokaryotic ABC transporter usually consists of three components; typically two integral membrane proteins each having six transmembrane segments, two peripheral proteins that bind and hydrolyze ATP, and a periplasmic (or lipoprotein) substrate-binding protein. Many of the genes for the three components form operons as in fact observed in many bacterial and archaeal genomes. On the other hand, in a typical eukaryotic ABC transporter, the membrane spanning protein and the ATP-binding protein are fused, forming a multi-domain protein with the membrane-spanning domain (MSD) and the nucleotide-binding domain (NBD).

## Interactions and regulation (reference wiring, genes placed by orthology)
* Key: -> activation, -| inhibition, => induced expression, =| repressed expression, --- binding, -+- dissociation, ..> indirect effect, -/- lost interaction, ... state change.
* Sulfate/Thiosulfate is linked to the complex of IGS68_07225 [cysA] + cysW + cysT (relation type not given)
* Orthophosphate is linked to the complex of pstB/IGS68_27680 [pstB] + pstA + pstC + pstS/IGS68_27665 [pstS] (relation type not given)
* Tungstate is linked to the complex of IGS68_13495 [tupC] + IGS68_14865 [tupB] + IGS68_13500 [tupA] (relation type not given)
* Nitrate/Nitrite/Cyanate is linked to the complex of IGS68_07710 [nrtC] + ntrB (relation type not given)
* Lipopolysaccharide is linked to the complex of IGS68_03060 [wzt]/IGS68_25105 [wzt] + IGS68_03055 [wzm]/IGS68_25110 [wzm] (relation type not given)
* Alkanesulfonate is linked to the complex of IGS68_04810 [ssuB]/IGS68_24565 [ssuB]/IGS68_27600 [ssuB] + IGS68_04805 [ssuC]/IGS68_24560 [ssuC]/IGS68_27605 [ssuC] + IGS68_04800 [ssuA] group (IGS68_04800 [ssuA], IGS68_08970 [ssuA], IGS68_24570 [ssuA], IGS68_27610 [ssuA]) (relation type not given)
* 4-Amino-5-hydroxymethyl-2-methylpyrimidine/N-Formyl-4-amino-5-aminomethyl-2-methylpyrimidine is linked to the complex of IGS68_19245 [thiZ] + IGS68_19250 [thiX] + IGS68_19255 [thiY] (relation type not given)
* Octopine/Nopaline is linked to the complex of IGS68_25930 [occP] + IGS68_25940 [occQ] + IGS68_25945 [occM] + IGS68_25935 [occT] (relation type not given)
* Spermidine/Putrescine is linked to the complex of IGS68_25025 [potA] + IGS68_25020 [potB] + IGS68_24960 [potC] + IGS68_25030 [potD] (relation type not given)
* Fe3+ is linked to the complex of IGS68_10350 [afuC]/IGS68_20870 [afuC]/IGS68_25150 [afuC] + IGS68_06330 [afuB]/IGS68_20865 [afuB]/IGS68_25145 [afuB] + IGS68_20860 [afuA]/IGS68_23260 [afuA]/IGS68_25155 [afuA] (relation type not given)
* Molybdate is linked to the complex of modC + modB + modA (relation type not given)
* L-Amino acid is linked to the complex of IGS68_08370 [aapP] + IGS68_08365 [aapM] + IGS68_08360 [aapQ] + IGS68_08355 [aapJ] (relation type not given)
* Lipoprotein is linked to the complex of IGS68_06755 [lolD]/IGS68_13305 [lolD] + IGS68_06750 [lolC_E_F]/IGS68_13310 [lolC_E_F] (relation type not given)
* Putrescine is linked to the complex of IGS68_06665 [potI] + potA + IGS68_06650 [potF] + IGS68_06660 [potH] (relation type not given)
* L-Arginine/L-Ornithine is linked to IGS68_01460 [aotJ] (relation type not given)
* Lipopolysaccharide is linked to the complex of lptB + lptG + lptF (relation type not given)
* Heme is linked to the complex of ccmA + ccmB + IGS68_27090 [ccmC] (relation type not given)
* Maltose/Maltodextrin is linked to ugpC (relation type not given)
* Betaine/Choline/L-Proline is linked to the complex of proV + IGS68_24755 [proW] + choX group (choX, IGS68_10530 [proX], IGS68_24750 [proX], IGS68_24860 [proX], IGS68_31525 [proX]) (relation type not given)
* Galactose oligosaccharide/Cyclomaltodextrin/Maltodextrin is linked to ugpC (relation type not given)
* L-Valine/L-Leucine/L-Isoleucine is linked to the complex of IGS68_02105 [livF] group (IGS68_02105 [livF], IGS68_02775 [livF], IGS68_10240 [livF], IGS68_10905 [livF], IGS68_11760 [livF], IGS68_12175 [livF], IGS68_16560 [livF], IGS68_22330 [livF], IGS68_30930 [livF]) + IGS68_02110 [livG] group (IGS68_02110 [livG], IGS68_02800 [livG], IGS68_10235 [livG], IGS68_10910 [livG], IGS68_11755 [livG], IGS68_12170 [livG], IGS68_16565 [livG], IGS68_22325 [livG], IGS68_30925 [livG]) + livM group (livM, IGS68_02785 [livM], IGS68_10230 [livM], IGS68_10915 [livM], IGS68_12165 [livM], IGS68_16545 [livM], IGS68_22345 [livM], IGS68_30940 [livM]) + IGS68_02115 [livH] group (IGS68_02115 [livH], IGS68_02790 [livH], IGS68_09535 [livH], IGS68_10225 [livH], IGS68_10920 [livH], IGS68_11745 [livH], IGS68_12160 [livH], IGS68_16550 [livH], IGS68_22340 [livH], IGS68_30935 [livH]) + IGS68_02120 [livK] group (IGS68_02120 [livK], IGS68_02780 [livK], IGS68_10220 [livK], IGS68_10925 [livK], IGS68_11770 [livK], IGS68_12155 [livK], IGS68_16555 [livK], IGS68_16825 [livK], IGS68_21870 [livK], IGS68_22335 [livK], IGS68_29640 [livK], IGS68_30920 [livK]) (relation type not given)
* Melibiose/Raffinose/Isomaltotriose is linked to ugpC (relation type not given)
* Mannitol/D-Sorbitol is linked to the complex of ugpC + IGS68_32110 [smoG] + IGS68_32105 [smoF] + IGS68_32100 [smoE] (relation type not given)
* D-Methionine is linked to the complex of IGS68_04025 [metN] + IGS68_04020 [metI] + IGS68_04015 [metQ] (relation type not given)
* Urea is linked to the complex of urtE/IGS68_08600 [urtE] + urtD + urtC/IGS68_08605 [urtC] + urtB/IGS68_08610 [urtB] + urtA/IGS68_08615 [urtA] (relation type not given)
* Sucrose/Maltose/alpha,alpha-Trehalose is linked to ugpC (relation type not given)
* Oligopeptide is linked to the complex of IGS68_22475 [oppF] + IGS68_22480 [oppD] + IGS68_22485 [oppC] + oppB + IGS68_22495 [oppA] (relation type not given)
* Dipeptide/Heme/5-Aminolevulinate is linked to the complex of IGS68_17605 [dppF] + IGS68_17610 [dppD] + IGS68_17615 [dppC] + IGS68_17620 [dppB] + IGS68_17625 [dppA] (relation type not given)
* alpha,alpha-Trehalose/Maltose is linked to the complex of ugpC + IGS68_08185 [thuG] + IGS68_08190 [thuF] + IGS68_08195 [thuE] (relation type not given)
* Cellobiose is linked to ugpC (relation type not given)
* alpha-1,5-L-Arabinobiose/alpha-1,5-L-Arabinotriose/alpha-1,5-L-Arabinotetraose is linked to ugpC (relation type not given)
* Chitobiose is linked to ugpC (relation type not given)
* Phospholipid is linked to the complex of IGS68_06565 [mlaF]/IGS68_18545 [mlaF]/IGS68_21685 [mlaF] + IGS68_06560 [mlaE]/IGS68_18540 [mlaE]/IGS68_21690 [mlaE] + IGS68_13645 [mlaC]/IGS68_20755 [mlaC] + mlaD/IGS68_06570 [mlaD]/IGS68_21680 [mlaD] (relation type not given)
* Fe(III)hydroxamate is linked to the complex of IGS68_06015 [fhuD]/IGS68_25080 [fhuD] + fhuB + IGS68_06020 [fhuC] (relation type not given)
* D-Glucose/D-Mannose is linked to ugpC (relation type not given)
* Adenosine/Inosine/Uridine is linked to the complex of IGS68_02225 [bmpA] group (IGS68_02225 [bmpA], IGS68_13320 [bmpA], IGS68_16905 [bmpA], IGS68_23160 [bmpA]) + IGS68_02160 [nupC] group (IGS68_02160 [nupC], IGS68_11595 [nupC], IGS68_16890 [nupC], IGS68_23170 [nupC]) + IGS68_02220 [nupA] group (IGS68_02220 [nupA], IGS68_11585 [nupA], IGS68_16900 [nupA], IGS68_23180 [nupA]) + IGS68_02165 [nupB] group (IGS68_02165 [nupB], IGS68_11590 [nupB], IGS68_16895 [nupB], IGS68_23165 [nupB]) (relation type not given)
* Zinc cation is linked to the complex of znuC + znuB + IGS68_27330 [znuA] (relation type not given)
* Zinc cation/Manganese/Fe2+ is linked to the complex of IGS68_25180 [troB] + IGS68_25190 [troD] + IGS68_25185 [troC] + IGS68_25175 [troA] (relation type not given)
* D-Xylose is linked to the complex of IGS68_16145 [xylG] + IGS68_16140 [xylH] + xylF (relation type not given)
* AI-2/D-Ribose/D-Xylose is linked to the complex of IGS68_04060 [rbsA] group (IGS68_04060 [rbsA], IGS68_04975 [rbsA], IGS68_05420 [rbsA], IGS68_11100 [rbsA], IGS68_11410 [rbsA], IGS68_15190 [rbsA], IGS68_32765 [rbsA]) + IGS68_04065 [rbsC] group (IGS68_04065 [rbsC], IGS68_04950 [rbsC], IGS68_04955 [rbsC], IGS68_04970 [rbsC], IGS68_04980 [rbsC], IGS68_05425 [rbsC], IGS68_11105 [rbsC], IGS68_11400 [rbsC], IGS68_11405 [rbsC], IGS68_15195 [rbsC], IGS68_32760 [rbsC]) + IGS68_04070 [rbsB] group (IGS68_04070 [rbsB], IGS68_04945 [rbsB], IGS68_04985 [rbsB], IGS68_05415 [rbsB], IGS68_11095 [rbsB], IGS68_11415 [rbsB], IGS68_15200 [rbsB], IGS68_16670 [rbsB], IGS68_32770 [rbsB]) (relation type not given)
* Cobalt ion is linked to the complex of cbiQ + IGS68_15030 [cbiM] + IGS68_15015 [cbiO] + IGS68_15025 [cbiN] (relation type not given)
* Nickel is linked to the complex of cbiQ + IGS68_15030 [cbiM] + IGS68_15015 [cbiO] (relation type not given)
* Biotin is linked to the complex of IGS68_23985 [bioN] + IGS68_23990 [bioM] + IGS68_14705 [bioY]/IGS68_23980 [bioY] (relation type not given)
* Biotin is linked to IGS68_14705 [bioY]/IGS68_23980 [bioY] (relation type not given)
* sn-Glycerol 3-phosphate is linked to the complex of IGS68_05645 [ugpC] + ugpE + ugpA + ugpB (relation type not given)
* Glycerol is linked to the complex of IGS68_01400 [glpS] + IGS68_01415 [glpQ] + IGS68_01410 [glpP] + IGS68_01425 [glpV] + IGS68_01405 [glpT] (relation type not given)

## Genes
* IGS68_07210: sulfate ABC transporter substrate-binding protein [K23163]
* cysT (IGS68_07215): sulfate ABC transporter permease subunit CysT [K02046]
* cysW (IGS68_07220): sulfate ABC transporter permease subunit CysW [K02047]
* IGS68_07225: sulfate ABC transporter ATP-binding protein [K02045; EC 7.3.2.3]
* IGS68_13500: substrate-binding domain-containing protein [K05772]
* IGS68_14865: ABC transporter permease [K05773]
* IGS68_13495: ATP-binding cassette domain-containing protein [K06857; EC 7.3.2.6]
* ntrB (IGS68_07715): nitrate ABC transporter permease [K15577]
* IGS68_07710: ABC transporter ATP-binding protein [K15578; EC 7.3.2.4]
* IGS68_04800: ABC transporter substrate-binding protein [K15553]
* IGS68_08970: ABC transporter substrate-binding protein [K15553]
* IGS68_24570: ABC transporter substrate-binding protein [K15553]
* IGS68_27610: ABC transporter substrate-binding protein [K15553]
* IGS68_04805: ABC transporter permease [K15554]
* IGS68_24560: ABC transporter permease [K15554]
* IGS68_27605: ABC transporter permease subunit [K15554]
* IGS68_04810: ABC transporter ATP-binding protein [K15555; EC 7.6.2.14]
* IGS68_24565: ABC transporter ATP-binding protein [K15555; EC 7.6.2.14]
* IGS68_27600: ABC transporter ATP-binding protein [K15555; EC 7.6.2.14]
* IGS68_19255: ABC transporter substrate-binding protein [K15598]
* IGS68_19250: ABC transporter permease [K15599]
* IGS68_19245: ABC transporter ATP-binding protein [K15600]
* modA (IGS68_25280): molybdate ABC transporter substrate-binding protein [K02020]
* modB (IGS68_25275): molybdate ABC transporter permease subunit [K02018]
* modC (IGS68_25270): molybdenum ABC transporter ATP-binding protein [K02017; EC 7.3.2.5]
* IGS68_20860: ABC transporter substrate-binding protein [K02012]
* IGS68_23260: Fe(3+) ABC transporter substrate-binding protein [K02012]
* IGS68_25155: putative 2-aminoethylphosphonate ABC transporter substrate-binding protein [K02012]
* IGS68_06330: iron ABC transporter permease [K02011]
* IGS68_20865: iron ABC transporter permease [K02011]
* IGS68_25145: putative 2-aminoethylphosphonate ABC transporter permease subunit [K02011]
* IGS68_10350: ABC transporter ATP-binding protein [K02010; EC 7.2.2.7]
* IGS68_20870: ABC transporter ATP-binding protein [K02010; EC 7.2.2.7]
* IGS68_25150: putative 2-aminoethylphosphonate ABC transporter ATP-binding protein [K02010; EC 7.2.2.7]
* IGS68_25030: extracellular solute-binding protein [K11069]
* IGS68_24960: ABC transporter permease [K11070]
* IGS68_25020: ABC transporter permease [K11071]
* IGS68_25025: ABC transporter ATP-binding protein [K11072; EC 7.6.2.11]
* IGS68_06650: polyamine ABC transporter substrate-binding protein [K11073]
* IGS68_06665: ABC transporter permease subunit [K11074]
* IGS68_06660: ABC transporter permease subunit [K11075]
* potA (IGS68_06655): polyamine ABC transporter ATP-binding protein [K11076; EC 7.6.2.16]
* IGS68_10530: glycine betaine ABC transporter substrate-binding protein [K02002]
* choX (IGS68_11355): choline ABC transporter substrate-binding protein [K02002]
* choX (IGS68_24705): choline ABC transporter substrate-binding protein [K02002]
* IGS68_24750: glycine betaine ABC transporter substrate-binding protein [K02002]
* IGS68_24860: choline ABC transporter substrate-binding protein [K02002]
* IGS68_31525: glycine betaine ABC transporter substrate-binding protein [K02002]
* IGS68_24755: proline/glycine betaine ABC transporter permease [K02001]
* proV (IGS68_24760): glycine betaine/L-proline ABC transporter ATP-binding protein ProV [K02000; EC 7.6.2.9]
* ugpC (IGS68_08175): sn-glycerol-3-phosphate ABC transporter ATP-binding protein UgpC [K10111; EC 7.5.2.-]
* ugpC (IGS68_31935): sn-glycerol-3-phosphate ABC transporter ATP-binding protein UgpC [K10111; EC 7.5.2.-]
* ugpC (IGS68_32115): sn-glycerol-3-phosphate ABC transporter ATP-binding protein UgpC [K10111; EC 7.5.2.-]
* ugpC (IGS68_19650): sn-glycerol-3-phosphate ABC transporter ATP-binding protein UgpC [K10112; EC 7.5.2.-]
* ugpC (IGS68_20885): sn-glycerol-3-phosphate ABC transporter ATP-binding protein UgpC [K10112; EC 7.5.2.-]
* ugpC (IGS68_33885): sn-glycerol-3-phosphate ABC transporter ATP-binding protein UgpC [K10112; EC 7.5.2.-]
* IGS68_32100: sugar ABC transporter substrate-binding protein [K10227]
* IGS68_32105: sugar ABC transporter permease [K10228]
* IGS68_32110: carbohydrate ABC transporter permease [K10229]
* IGS68_08195: ABC transporter substrate-binding protein [K10236]
* IGS68_08190: sugar ABC transporter permease [K10237]
* IGS68_08185: carbohydrate ABC transporter permease [K10238]
* IGS68_13645: ABC transporter substrate-binding protein [K07323]
* IGS68_20755: ABC transporter substrate-binding protein [K07323]
* IGS68_06570: MCE family protein [K02067]
* mlaD (IGS68_19415): outer membrane lipid asymmetry maintenance protein MlaD [K02067]
* IGS68_21680: MCE family protein [K02067]
* IGS68_06560: ABC transporter permease [K02066]
* IGS68_18540: ABC transporter permease [K02066]
* IGS68_21690: ABC transporter permease [K02066]
* IGS68_06565: ABC transporter ATP-binding protein [K02065]
* IGS68_18545: ATP-binding cassette domain-containing protein [K02065]
* IGS68_21685: ATP-binding cassette domain-containing protein [K02065]
* IGS68_02225: BMP family ABC transporter substrate-binding protein [K07335]
* IGS68_13320: BMP family ABC transporter substrate-binding protein [K07335]
* IGS68_16905: BMP family protein [K07335]
* IGS68_23160: BMP family ABC transporter substrate-binding protein [K07335]
* IGS68_02165: ABC transporter permease [K23535]
* IGS68_11590: ABC transporter permease [K23535]
* IGS68_16895: ABC transporter permease [K23535]
* IGS68_23165: ABC transporter permease [K23535]
* IGS68_02160: ABC transporter permease [K23536]
* IGS68_11595: ABC transporter permease [K23536]
* IGS68_16890: ABC transporter permease [K23536]
* IGS68_23170: ABC transporter permease [K23536]
* IGS68_02220: ABC transporter ATP-binding protein [K23537]
* IGS68_11585: ABC transporter ATP-binding protein [K23537]
* IGS68_16900: ABC transporter ATP-binding protein [K23537]
* IGS68_23180: ABC transporter ATP-binding protein [K23537]
* IGS68_04070: substrate-binding domain-containing protein [K10439]
* IGS68_04945: ABC transporter substrate-binding protein [K10439]
* IGS68_04985: sugar ABC transporter substrate-binding protein [K10439]
* IGS68_05415: sugar-binding protein [K10439]
* IGS68_11095: ABC transporter substrate-binding protein [K10439]
* IGS68_11415: ABC transporter substrate-binding protein [K10439]
* IGS68_15200: ABC transporter substrate-binding protein [K10439]
* IGS68_16670: sugar ABC transporter substrate-binding protein [K10439]
* IGS68_32770: sugar ABC transporter substrate-binding protein [K10439]
* IGS68_04065: ABC transporter permease [K10440]
* IGS68_04950: ATP-binding cassette domain-containing protein [K10440]
* IGS68_04955: ABC transporter permease [K10440]
* IGS68_04970: ABC transporter permease [K10440]
* IGS68_04980: ABC transporter permease [K10440]
* IGS68_05425: ABC transporter permease [K10440]
* IGS68_11105: ABC transporter permease [K10440]
* IGS68_11400: ABC transporter permease [K10440]
* IGS68_11405: ABC transporter permease [K10440]
* IGS68_15195: ribose ABC transporter permease [K10440]
* IGS68_32760: ABC transporter permease [K10440]
* IGS68_04060: sugar ABC transporter ATP-binding protein [K10441; EC 7.5.2.7]
* IGS68_04975: sugar ABC transporter ATP-binding protein [K10441; EC 7.5.2.7]
* IGS68_05420: sugar ABC transporter ATP-binding protein [K10441; EC 7.5.2.7]
* IGS68_11100: sugar ABC transporter ATP-binding protein [K10441; EC 7.5.2.7]
* IGS68_11410: sugar ABC transporter ATP-binding protein [K10441; EC 7.5.2.7]
* IGS68_15190: sugar ABC transporter ATP-binding protein [K10441; EC 7.5.2.7]
* IGS68_32765: sugar ABC transporter ATP-binding protein [K10441; EC 7.5.2.7]
* xylF (IGS68_16135): D-xylose ABC transporter substrate-binding protein [K10543]
* IGS68_16140: sugar ABC transporter permease [K10544]
* IGS68_16145: sugar ABC transporter ATP-binding protein [K10545; EC 7.5.2.10]
* IGS68_01425: carbohydrate ABC transporter substrate-binding protein [K17321]
* IGS68_01410: sugar ABC transporter permease [K17322]
* IGS68_01415: carbohydrate ABC transporter permease [K17323]
* IGS68_01400: ABC transporter ATP-binding protein [K17324]
* IGS68_01405: ABC transporter ATP-binding protein [K17325]
* ugpB (IGS68_05660): sn-glycerol-3-phosphate ABC transporter substrate-binding protein UgpB [K05813]
* ugpA (IGS68_05655): sn-glycerol-3-phosphate ABC transporter permease UgpA [K05814]
* ugpE (IGS68_05650): sn-glycerol-3-phosphate ABC transporter permease UgpE [K05815]
* IGS68_05645: sn-glycerol-3-phosphate import ATP-binding protein UgpC [K05816; EC 7.6.2.10]
* pstS (IGS68_14225): phosphate ABC transporter substrate-binding protein PstS [K02040]
* IGS68_27665: PstS family phosphate ABC transporter substrate-binding protein [K02040]
* pstC (IGS68_14220): phosphate ABC transporter permease subunit PstC [K02037]
* pstC (IGS68_27670): phosphate ABC transporter permease subunit PstC [K02037]
* pstA (IGS68_14215): phosphate ABC transporter permease PstA [K02038]
* pstA (IGS68_27675): phosphate ABC transporter permease PstA [K02038]
* pstB (IGS68_14210): phosphate ABC transporter ATP-binding protein PstB [K02036; EC 7.3.2.1]
* IGS68_27680: phosphate ABC transporter ATP-binding protein [K02036; EC 7.3.2.1]
* IGS68_25935: transporter substrate-binding domain-containing protein [K10018]
* IGS68_25945: ABC transporter permease [K10019]
* IGS68_25940: ABC transporter permease [K10020]
* IGS68_25930: ABC transporter ATP-binding protein [K10021; EC 7.4.2.1]
* IGS68_08355: amino acid ABC transporter substrate-binding protein [K09969]
* IGS68_08360: amino acid ABC transporter permease [K09970]
* IGS68_08365: amino acid ABC transporter permease [K09971]
* IGS68_08370: amino acid ABC transporter ATP-binding protein [K09972; EC 7.4.2.1]
* IGS68_01460: transporter substrate-binding domain-containing protein [K10022]
* IGS68_02120: ABC transporter substrate-binding protein [K01999]
* IGS68_02780: ABC transporter substrate-binding protein [K01999]
* IGS68_10220: ABC transporter substrate-binding protein [K01999]
* IGS68_10925: ABC transporter substrate-binding protein [K01999]
* IGS68_11770: branched-chain amino acid ABC transporter substrate-binding protein [K01999]
* IGS68_12155: ABC transporter substrate-binding protein [K01999]
* IGS68_16555: ABC transporter substrate-binding protein [K01999]
* IGS68_16825: ABC transporter substrate-binding protein [K01999]
* IGS68_21870: ABC transporter substrate-binding protein [K01999]
* IGS68_22335: ABC transporter substrate-binding protein [K01999]
* IGS68_29640: ABC transporter substrate-binding protein [K01999]
* IGS68_30920: ABC transporter substrate-binding protein [K01999]
* IGS68_02115: branched-chain amino acid ABC transporter permease [K01997]
* IGS68_02790: branched-chain amino acid ABC transporter permease [K01997]
* IGS68_09535: branched-chain amino acid ABC transporter permease [K01997]
* IGS68_10225: branched-chain amino acid ABC transporter permease [K01997]
* IGS68_10920: branched-chain amino acid ABC transporter permease [K01997]
* IGS68_11745: branched-chain amino acid ABC transporter permease LivH [K01997]
* IGS68_12160: branched-chain amino acid ABC transporter permease [K01997]
* IGS68_16550: branched-chain amino acid ABC transporter permease [K01997]
* IGS68_22340: branched-chain amino acid ABC transporter permease [K01997]
* IGS68_30935: branched-chain amino acid ABC transporter permease [K01997]
* IGS68_02110: branched-chain amino acid ABC transporter ATP-binding protein/permease [K01995]
* IGS68_02785: branched-chain amino acid ABC transporter permease [K01998]
* IGS68_10230: branched-chain amino acid ABC transporter permease [K01998]
* IGS68_10915: branched-chain amino acid ABC transporter permease [K01998]
* livM (IGS68_11750): high-affinity branched-chain amino acid ABC transporter permease LivM [K01998]
* IGS68_12165: branched-chain amino acid ABC transporter permease [K01998]
* IGS68_16545: branched-chain amino acid ABC transporter permease [K01998]
* IGS68_22345: branched-chain amino acid ABC transporter permease [K01998]
* IGS68_30940: branched-chain amino acid ABC transporter permease [K01998]
* IGS68_02800: ABC transporter ATP-binding protein [K01995]
* IGS68_10235: ABC transporter ATP-binding protein [K01995]
* IGS68_10910: ABC transporter ATP-binding protein [K01995]
* IGS68_11755: ABC transporter ATP-binding protein [K01995]
* IGS68_12170: ABC transporter ATP-binding protein [K01995]
* IGS68_16565: ABC transporter ATP-binding protein [K01995]
* IGS68_22325: ABC transporter ATP-binding protein [K01995]
* IGS68_30925: ABC transporter ATP-binding protein [K01995]
* IGS68_02105: ABC transporter ATP-binding protein [K01996]
* IGS68_02775: ABC transporter ATP-binding protein [K01996]
* IGS68_10240: ABC transporter ATP-binding protein [K01996]
* IGS68_10905: ATP-binding cassette domain-containing protein [K01996]
* IGS68_11760: ABC transporter ATP-binding protein [K01996]
* IGS68_12175: ABC transporter ATP-binding protein [K01996]
* IGS68_16560: ABC transporter ATP-binding protein [K01996]
* IGS68_22330: ABC transporter ATP-binding protein [K01996]
* IGS68_30930: ABC transporter ATP-binding protein [K01996]
* IGS68_04015: MetQ/NlpA family ABC transporter substrate-binding protein [K02073]
* IGS68_04020: ABC transporter permease [K02072]
* IGS68_04025: methionine ABC transporter ATP-binding protein [K02071]
* IGS68_08615: substrate-binding protein [K11959]
* urtA (IGS68_09870): urea ABC transporter substrate-binding protein [K11959]
* urtA (IGS68_17655): urea ABC transporter substrate-binding protein [K11959]
* IGS68_08610: branched-chain amino acid ABC transporter permease [K11960]
* urtB (IGS68_09875): urea ABC transporter permease subunit UrtB [K11960]
* urtB (IGS68_17660): urea ABC transporter permease subunit UrtB [K11960]
* IGS68_08605: ATP-binding cassette domain-containing protein [K11961]
* urtC (IGS68_09880): urea ABC transporter permease subunit UrtC [K11961]
* urtC (IGS68_17665): urea ABC transporter permease subunit UrtC [K11961]
* urtD (IGS68_09885): urea ABC transporter ATP-binding protein UrtD [K11962]
* urtD (IGS68_17670): urea ABC transporter ATP-binding protein UrtD [K11962]
* IGS68_08600: ABC transporter ATP-binding protein [K11963]
* urtE (IGS68_09890): urea ABC transporter ATP-binding subunit UrtE [K11963]
* urtE (IGS68_17675): urea ABC transporter ATP-binding subunit UrtE [K11963]
* IGS68_22495: peptide ABC transporter substrate-binding protein [K15580]
* oppB (IGS68_22490): oligopeptide ABC transporter permease OppB [K15581]
* IGS68_22485: ABC transporter permease subunit [K15582]
* IGS68_22480: ATP-binding cassette domain-containing protein [K15583]
* IGS68_22475: dipeptide ABC transporter ATP-binding protein [K10823]
* IGS68_17625: ABC transporter substrate-binding protein [K12368]
* IGS68_17620: ABC transporter permease subunit [K12369]
* IGS68_17615: ABC transporter permease subunit [K12370]
* IGS68_17610: ABC transporter ATP-binding protein [K12371]
* IGS68_17605: ABC transporter ATP-binding protein [K12372]
* IGS68_01765: ABC transporter substrate-binding protein [K13893]
* IGS68_01770: ABC transporter substrate-binding protein [K13893]
* IGS68_05110: ABC transporter substrate-binding protein [K13893]
* IGS68_01775: microcin C ABC transporter permease YejB [K13894]
* IGS68_01780: ABC transporter permease [K13895]
* IGS68_01785: ABC transporter ATP-binding protein [K13896]
* IGS68_06015: ABC transporter substrate-binding protein [K23227]
* IGS68_25080: iron-siderophore ABC transporter substrate-binding protein [K23227]
* fhuB (IGS68_06010): Fe(3+)-hydroxamate ABC transporter permease FhuB [K23228]
* IGS68_06020: ATP-binding cassette domain-containing protein [K10829; EC 7.2.2.16]
* IGS68_27330: zinc ABC transporter substrate-binding protein [K09815]
* znuB (IGS68_27340): zinc ABC transporter permease subunit ZnuB [K09816]
* znuC (IGS68_27335): zinc ABC transporter ATP-binding protein ZnuC [K09817; EC 7.2.2.20]
* IGS68_25175: zinc ABC transporter substrate-binding protein [K11707]
* IGS68_25185: metal ABC transporter permease [K11708]
* IGS68_25190: metal ABC transporter permease [K11709]
* IGS68_25180: metal ABC transporter ATP-binding protein [K11710; EC 7.2.2.5]
* IGS68_15025: energy-coupling factor ABC transporter substrate-binding protein [K02009]
* IGS68_15030: energy-coupling factor ABC transporter permease [K02007]
* cbiQ (IGS68_15020): cobalt ECF transporter T component CbiQ [K02008]
* IGS68_15015: ATP-binding cassette domain-containing protein [K02006]
* IGS68_14705: biotin transporter BioY [K03523]
* IGS68_23980: biotin transporter BioY [K03523]
* IGS68_23985: energy-coupling factor transporter transmembrane protein EcfT [K16783]
* IGS68_23990: ABC transporter ATP-binding protein [K16784; EC 7.6.2.-]
* IGS68_03055: ABC transporter permease [K09690]
* IGS68_25110: ABC transporter permease [K09690]
* IGS68_03060: ABC transporter ATP-binding protein [K09691; EC 7.5.2.14]
* IGS68_25105: ABC transporter ATP-binding protein [K09691; EC 7.5.2.14]
* IGS68_06750: ABC transporter permease [K09808]
* IGS68_13310: lipoprotein-releasing ABC transporter permease subunit [K09808]
* IGS68_06755: ABC transporter ATP-binding protein [K09810; EC 7.6.2.-]
* IGS68_13305: ABC transporter ATP-binding protein [K09810; EC 7.6.2.-]
* ccmD (IGS68_25900): heme exporter protein CcmD [K02196]
* IGS68_27090: heme ABC transporter permease [K02195]
* ccmB (IGS68_27175): heme exporter protein CcmB [K02194]
* ccmA (IGS68_27180): heme ABC exporter ATP-binding protein CcmA [K02193; EC 7.6.2.5]
* lptF (IGS68_18390): LPS export ABC transporter permease LptF [K07091]
* lptG (IGS68_18395): LPS export ABC transporter permease LptG [K11720]
* lptB (IGS68_20950): LPS export ABC transporter ATP-binding protein [K06861; EC 7.5.2.5]
* IGS68_10560: hypothetical protein [K09811]
* ftsE (IGS68_10565): cell division ATP-binding protein FtsE [K09812]
* IGS68_14030: ABC transporter ATP-binding protein [K11085; EC 7.5.2.6]
* IGS68_32200: peptidase domain-containing ABC transporter [K11004]
* IGS68_01925: ABC transporter ATP-binding protein/permease [K24821]
* IGS68_27495: ABC transporter ATP-binding protein/permease [K24821]
* IGS68_11090: ABC transporter ATP-binding protein [K18893]
* IGS68_01870: type I secretion system permease/ATPase [K12536]
* IGS68_02475: type I secretion system permease/ATPase [K12536]
* IGS68_19530: type I secretion system permease/ATPase [K12536]
* cydC (IGS68_07985): thiol reductant ABC exporter subunit CydC [K16012]
* cydD (IGS68_07980): thiol reductant ABC exporter subunit CydD [K16013]
